# Protein homeostasis > ubiquitin-proteasome system > ubiquitin-fold protein deconjugation > SUMO deconjugation > protease (OTS)

Organism: Actinidia chinensis
Source: MapMan bin assignment (PLAZA 5.0)

Genes assigned to this bin (2):
- Actinidia13513
- Actinidia15043

Identifier: 19.2.3.2.3
Parent bin: Protein homeostasis > ubiquitin-proteasome system > ubiquitin-fold protein deconjugation > SUMO deconjugation
